pAo_NRRL_3488 (panAsp-GEM), a genome-scale metabolic model of Aspergillus oryzae: subsystems with one or two reactions

Galactonic acid/Galactonate metabolism
1. Galactose 1-dehydrogenase, EC 1.1.1.48
   D-galactose + NAD(+) → D-galactono-1,4-lactone + NADH  (cytoplasm)
   Genes: cluster_2440 or cluster_455
2. Galatonate dehydratase, EC 4.2.1.6
   D-galactonate ⇌ 2-dehydro-3-deoxy-D-galactonate + H2O  (cytoplasm)
   Genes: cluster_6490

Cyanoamino acid metabolism
1. Nitrilase, EC 3.5.5.1
   gamma-amino-gamma-cyanobutanoate + 2 H2O → L-glutamate + NH3  (cytoplasm)
   Genes: cluster_13072 or cluster_2168 or cluster_3517
2. Nitrilase, EC 3.5.5.1
   alpha-aminopropiononitrile + 2 H2O → L-alanine + NH3  (cytoplasm)
   Genes: cluster_13072 or cluster_2168 or cluster_3517

Protein formation
1. Protein formation
   0.095 L-alanine + 0.044 L-arginine + 0.046 L-asparagine + 0.046 L-aspartate + 0.011 L-cysteine + 0.08 L-glutamine + 0.08 L-glutamate + 0.094 glycine + 0.02 L-histidine + 0.045 L-isoleucine + 0.069 L-leucine + 0.057 L-lysine + 0.014 L-methionine + 0.031 L-phenylalanine + 0.047 L-proline + 0.066 L-serine + 0.048 L-threonine + 0.018 L-tryptophan + 0.028 L-tyrosine + 0.064 L-valine → protein  (cytoplasm)

RNA formation
1. RNA formation
   0.256 ATP + 0.196 CTP + 0.286 GTP + 0.262 UTP → ribonucleic acids  (cytoplasm)

DNA formation
1. DNA formation
   0.242 dATP + 0.258 dCTP + 0.258 dGTP + 0.242 dTTP → deoxyribonucleic acids  (cytoplasm)

Acyl-ACP formation
1. Acyl-[acp] formation
   0.272 palmitoyl-[acp] + 0.0051 hexadecenoyl-[acp] + 0.0304 stearoyl-[acp] + 0.1534 oleoyl-[acp] + 0.7077 octadecatrienoyl-[acp] → acyl-[acp]  (cytoplasm)
2. Acyl-[acp] formation (for phospholipids)
   0.5856 palmitoyl-[acp] + 0.0144 hexadecenoyl-[acp] + 0.0543 stearoyl-[acp] + 0.4261 oleoyl-[acp] + 2.0498 octadecatrienoyl-[acp] → acyl-[acp] (for phospholipids)  (cytoplasm)

Free fatty acid formation
1. Free fatty acid formation
   acyl-[acp] → free fatty acids + acyl-carrier protein  (cytoplasm)

Biomass formation
1. Biomass formation
   1.5145 1,3-beta-D-glucan + 49 ATP + 0.40759 chitin + 0.02836 deoxyribonucleic acids + 0.01365 free fatty acids + 0.08952 glycerol + 0.00212 glycogen + 0.21333 D-mannitol + 0.00903 phosphatidylamine + 0.03356 phosphatidylcholines + 0.01468 phosphatidylethanolamines + 3.5008 protein + 0.00564 phosphatidylserine + 0.18259 ribonucleic acids + 0.02617 triglycerides + Cofactor → 49 ADP + biomass + 49 phosphate  (cytoplasm)

Amylase formation
1. Amylase formation
   0.078 L-alanine + 0.021 L-arginine + 0.054 L-asparagine + 0.086 L-aspartate + 4 ATP + 0.019 L-cysteine + 0.04 L-glutamine + 0.025 L-glutamate + 0.086 glycine + 0.015 L-histidine + 0.059 L-isoleucine + 0.071 L-leucine + 0.042 L-lysine + 0.019 L-methionine + 0.029 L-phenylalanine + 0.042 L-proline + 0.075 L-serine + 0.082 L-threonine + 0.021 L-tryptophan + 0.073 L-tyrosine + 0.065 L-valine → 4 ADP + alpha-amylase + 4 phosphate  (cytoplasm)

Protein+Amylase production
1. Protein+Amylase production
   0.123 L-alanine + 0.051 L-arginine + 0.065 L-asparagine + 0.076 L-aspartate + 5.412 ATP + 0.018 L-cysteine + 0.094 L-glutamine + 0.089 L-glutamate + 0.124 glycine + 0.025 L-histidine + 0.066 L-isoleucine + 0.094 L-leucine + 0.072 L-lysine + 0.021 L-methionine + 0.041 L-phenylalanine + 0.062 L-proline + 0.092 L-serine + 0.077 L-threonine + 0.025 L-tryptophan + 0.054 L-tyrosine + 0.087 L-valine → 5.412 ADP + 5.412 phosphate + protein for biomass and amylase  (cytoplasm)

Maintenance requirements (non-growth associated)
1. Maintenance requirements (non-growth associated)
   ATP + H2O → ADP + phosphate  (cytoplasm)

Glycerol phosphate shuttle
1. Glycerol phosphate shuttle
   sn-glycerol 3-phosphate [cytoplasm] → sn-glycerol 3-phosphate [mitochondrion]

Malate-Aspartate shuttle
1. Aspartate shuttle
   L-glutamate [cytoplasm] + L-aspartate [mitochondrion] ⇌ L-aspartate [cytoplasm] + L-glutamate [mitochondrion]
2. Malate shuttle
   (S)-malate [cytoplasm] + 2-oxoglutarate [mitochondrion] ⇌ 2-oxoglutarate [cytoplasm] + (S)-malate [mitochondrion]

Carnitine shuttle
1. Carnitine carrier
   O-acetylcarnitine [cytoplasm] + carnitine [mitochondrion] → carnitine [cytoplasm] + O-acetylcarnitine [mitochondrion]
   Genes: cluster_12758